Mismatch repair - Candidatus Hoaglandella endobia
KEGG pathway hed03430
Organism: Candidatus Hoaglandella endobia (Prokaryotes > Bacteria > Enterobacteria > Hoaglandella)
The steps and any description are KEGG's general ones. This genome's genes are matched to them by orthology.
Class: Genetic Information Processing > Replication and repair

Genes:
  mutS (TPER_HE00112): DNA mismatch repair protein MutS [K03555]
  mutL (TPER_HE00474): DNA mismatch repair protein MutL [K03572]
  uvrD (TPER_HE00174): DNA helicase II [K03657; EC 5.6.2.4]
  recJ (TPER_HE00423): Single-stranded-DNA-specific exonuclease RecJ [K07462; EC 3.1.-.-]
  ssb (TPER_HE00403): Single-stranded DNA-binding protein [K03111]
  dnaE (TPER_HE00337): DNA polymerase III subunit alpha [K02337; EC 2.7.7.7]
  dnaN (TPER_HE00181): DNA polymerase III subunit beta [K02338; EC 2.7.7.7]
  dnaX (TPER_HE00438): DNA polymerase III subunit tau [K02343; EC 2.7.7.7]
  holA (TPER_HE00397): DNA polymerase III subunit delta [K02340; EC 2.7.7.7]
  holB (TPER_HE00284): DNA polymerase III subunit delta' [K02341; EC 2.7.7.7]
  dnaQ (TPER_HE00021): DNA polymerase III subunit epsilon [K02342; EC 2.7.7.7]
  holC (TPER_HE00308): DNA polymerase III subunit chi [K02339; EC 2.7.7.7]
  holD (TPER_HE00449): DNA polymerase III subunit psi [K02344; EC 2.7.7.7]
  ligA (TPER_HE00445): DNA ligase [K01972; EC 6.5.1.2]
